One subsystem of Lactobacillus kefiri strain Olga (Tjmoutinho/Lactobacillus), a genome-scale metabolic model of Lentilactobacillus kefiri: 43 reactions and 40 genes.
The model file names no subsystems; reactions are grouped by the subsystem or pathway that their identifiers have in BiGG, VMH, KEGG or MetaCyc, so a group may be only a fragment of its pathway.

reaction | equation | compartment | EC | gene rule | PMID
ATP:CMP phosphotransferase | ATP + CMP + H+ <-> ADP + CDP | cytosol | 2.7.4.14, 2.7.4.25 | 33962_._4_._peg_._2055 | -
2'-Deoxycytidine diphosphate:oxidized-thioredoxin 2'-oxidoreductase | CDP + trdrd -> H2O + dCDP + trdox | cytosol | 1.17.4.1 | 33962_._4_._peg_._268 and 33962_._4_._peg_._62 and 33962_._4_._peg_._63 | -
ATP:dCMP phosphotransferase | ATP + H+ + dCMP <-> ADP + dCDP | cytosol | 2.7.4.14, 2.7.4.25 | 33962_._4_._peg_._2055 | -
NADPH:oxidized-thioredoxin oxidoreductase | NADPH + H+ + trdox <-> NADP + trdrd | cytosol | 1.6.4.5, 1.8.1.9 | 33962_._4_._peg_._2295 or 33962_._4_._peg_._907 | -
2'-Deoxyuridine 5'-diphosphate:oxidized-thioredoxin 2'-oxidoreductase | UDP + trdrd -> H2O + dUDP + trdox | cytosol | 1.17.4.1 | 33962_._4_._peg_._268 and 33962_._4_._peg_._62 and 33962_._4_._peg_._63 | -
ATP:dUMP phosphotransferase | ATP + H+ + dUMP <-> ADP + dUDP | cytosol | 2.7.4.4, 2.7.4.9 | 33962_._4_._peg_._604 | -
2'-Deoxyuridine 5'-triphosphate:oxydized-thioredoxin 2'-oxidoreductase | CTP + trdrd -> H2O + dCTP + trdox | cytosol | 1.17.4.2 | - | -
2'-Deoxycytidine 5'-monophosphate phosphohydrolase | H2O + dCMP -> Phosphate + Deoxycytidine | cytosol | 3.1.3.-, 3.1.3.5 | 33962_._4_._peg_._1097 or 33962_._4_._peg_._1478 | -
Deoxycytidine aminohydrolase | H2O + H+ + Deoxycytidine -> NH3 + Deoxyuridine | cytosol | 3.5.4.14, 3.5.4.5 | 33962_._4_._peg_._612 | -
ATP:deoxyuridine 5'-phosphotransferase | ATP + Deoxyuridine <-> ADP + H+ + dUMP | cytosol | 2.7.1.21 | 33962_._4_._peg_._975 | -
2'-Deoxyuridine 5'-monophosphate phosphohydrolase | H2O + dUMP -> Phosphate + Deoxyuridine | cytosol | 3.1.3.5 | 33962_._4_._peg_._1097 or 33962_._4_._peg_._1478 | -
deoxyuridine:orthophosphate 2-deoxy-D-ribosyltransferase | Phosphate + Deoxyuridine <-> Uracil + deoxyribose-1-phosphate | cytosol | 2.4.2.1, 2.4.2.23, 2.4.2.3 | 33962_._4_._peg_._1223 or 33962_._4_._peg_._1225 | -
uracil hydro-lyase (adding D-ribose 5-phosphate;pseudouridine-5'-phosphate-forming) | Uracil + ribose-5-phosphate -> H2O + Pseudouridine 5'-phosphate | cytosol | 3.2.-.-, 4.2.1.70 | (33962_._4_._peg_._2098 or 33962_._4_._peg_._292) and 33962_._4_._peg_._2050 | -
UMP:diphosphate phospho-alpha-D-ribosyltransferase | Uracil + PRPP -> PPi + H+ + UMP | cytosol | 2.4.2.9 | 33962_._4_._peg_._2099 and 33962_._4_._peg_._970 | -
Uridine 5'-monophosphate phosphohydrolase | H2O + UMP -> Phosphate + Uridine | cytosol | 3.1.3.5 | 33962_._4_._peg_._1097 or 33962_._4_._peg_._1478 | -
Uridine:phosphate alpha-D-ribosyltransferase | Phosphate + Uridine <-> Uracil + Ribose 1-phosphate | cytosol | 2.4.2.2, 2.4.2.3 | 33962_._4_._peg_._1225 | -
Cytidine:orthophosphate alpha-D-ribosyltransferase | Phosphate + Cytidine <-> Cytosine + Ribose 1-phosphate | cytosol | 2.4.2.2 | 33962_._4_._peg_._1225 | -
Cytosine aminohydrolase | H2O + H+ + Cytosine -> NH3 + Uracil | cytosol | 3.5.4.1 | 33962_._4_._peg_._1828 | -
GTP:uridine 5'-phosphotransferase | GTP + Uridine <-> GDP + H+ + UMP | cytosol | 2.7.1.48 | 33962_._4_._peg_._639 | -
ATP:UMP phosphotransferase | ATP + H+ + UMP <-> ADP + UDP | cytosol | 2.7.4.14, 2.7.4.22, 2.7.4.4 | 33962_._4_._peg_._1191 or 33962_._4_._peg_._604 | -
ATP:uridine 5'-phosphotransferase | ATP + Uridine <-> ADP + H+ + UMP | cytosol | 2.7.1.48 | 33962_._4_._peg_._639 | -
ITP:uridine 5'-phosphotransferase | ITP + Uridine <-> H+ + IDP + UMP | cytosol | 2.7.1.48 | 33962_._4_._peg_._639 | -
ITP:cytidine 5'-phosphotransferase | ITP + Cytidine <-> CMP + H+ + IDP | cytosol | 2.7.1.48 | 33962_._4_._peg_._2055 | -
5,10-Methylenetetrahydrofolate:dUMP C-methyltransferase | 5-10-Methylenetetrahydrofolate + dUMP -> dTMP + Dihydrofolate | cytosol | 2.1.1.45 | 33962_._4_._peg_._2063 or 33962_._4_._peg_._897 | -
Thymidylate 5'-phosphohydrolase | H2O + dTMP -> Phosphate + Thymidine | cytosol | 3.1.3.35, 3.1.3.5 | 33962_._4_._peg_._1097 or 33962_._4_._peg_._1478 | -
ATP:thymidine 5'-phosphotransferase | ATP + Thymidine <-> ADP + H+ + dTMP | cytosol | 2.7.1.21 | 33962_._4_._peg_._975 | -
ATP:dTMP phosphotransferase | ATP + H+ + dTMP <-> ADP + dTDP | cytosol | 2.7.4.12, 2.7.4.13, 2.7.4.9 | 33962_._4_._peg_._71 | -
dCMP aminohydrolase | H2O + H+ + dCMP -> NH3 + dUMP | cytosol | 3.5.4.12 | 33962_._4_._peg_._1591 | -
(S)-Dihydroorotate amidohydrolase | H2O + S-Dihydroorotate <-> H+ + N-Carbamoyl-L-aspartate | cytosol | 3.5.2.3 | 33962_._4_._peg_._1395 | -
Cytidine-5'-monophosphate phosphohydrolase | H2O + CMP -> Phosphate + Cytidine | cytosol | 3.1.3.5, 3.1.3.91 | 33962_._4_._peg_._1097 or 33962_._4_._peg_._1478 | -
GTP:cytidine 5'-phosphotransferase | GTP + Cytidine <-> GDP + CMP + H+ | cytosol | 2.7.1.-, 2.7.1.48 | 33962_._4_._peg_._639 | -
ATP:cytidine 5'-phosphotransferase | ATP + Cytidine <-> ADP + CMP + H+ | cytosol | 2.7.1.-, 2.7.1.213, 2.7.1.48 | 33962_._4_._peg_._639 | -
UTP:cytidine 5'-phosphotransferase | UTP + Cytidine <-> UDP + CMP + H+ | cytosol | 2.7.1.48 | 33962_._4_._peg_._639 | -
Cytidine aminohydrolase | H2O + H+ + Cytidine -> NH3 + Uridine | cytosol | 3.5.4.5 | 33962_._4_._peg_._612 | -
UTP:L-glutamine amido-ligase (ADP-forming) | H2O + ATP + L-Glutamine + UTP -> ADP + Phosphate + L-Glutamate + CTP + 2 H+ | cytosol | 6.3.4.2 | 33962_._4_._peg_._135 or 33962_._4_._peg_._1603 | -
UTP:ammonia ligase(ADP-forming) | ATP + NH3 + UTP <-> ADP + Phosphate + CTP + 2 H+ | cytosol | 6.3.4.2 | 33962_._4_._peg_._135 or 33962_._4_._peg_._1603 | -
5-Methylcytosine aminohydrolase | H2O + H+ + 5-Methylcytosine -> NH3 + Thymine | cytosol | 3.5.4.1 | 33962_._4_._peg_._1828 | -
hydrogen-carbonate:L-glutamine amido-ligase (ADP-forming, carbamate-phosphorylating) | H2O + 2 ATP + L-Glutamine + H2CO3 -> 2 ADP + Phosphate + L-Glutamate + 2 H+ + Carbamoylphosphate | cytosol | 6.3.5.5 | (33962_._4_._peg_._2100 or 33962_._4_._peg_._2173) and (33962_._4_._peg_._2101 or 33962_._4_._peg_._2172) | -
Carbamoyl-phosphate:L-aspartate carbamoyltransferase | L-Aspartate + Carbamoylphosphate -> Phosphate + H+ + N-Carbamoyl-L-aspartate | cytosol | 2.1.3.2 | 33962_._4_._peg_._1396 | -
(S)-dihydroorotate:fumarate oxidoreductase | O2 + S-Dihydroorotate -> H2O2 + Orotate | cytosol | 1.3.3.1, 1.3.98.1 | 33962_._4_._peg_._2203 or 33962_._4_._peg_._2204 | -
Orotidine-5'-phosphate:diphosphate phospho-alpha-D-ribosyl-transferase | PRPP + Orotate -> PPi + H+ + Orotidylic acid | cytosol | 2.4.2.10 | 33962_._4_._peg_._2205 or 33962_._4_._peg_._2217 | -
orotidine-5'-phosphate carboxy-lyase (UMP-forming) | H+ + Orotidylic acid -> CO2 + UMP | cytosol | 4.1.1.23 | 33962_._4_._peg_._2206 | -
dUTP nucleotidohydrolase | H2O + dUTP -> PPi + 2 H+ + dUMP | cytosol | 3.6.1.19, 3.6.1.23 | 33962_._4_._peg_._40 or 33962_._4_._peg_._1280 | -

Genes: 33962_._4_._peg_._2055, 33962_._4_._peg_._1097, 33962_._4_._peg_._1478, 33962_._4_._peg_._2206, 33962_._4_._peg_._1828, 33962_._4_._peg_._1591, 33962_._4_._peg_._2205, 33962_._4_._peg_._2217, 33962_._4_._peg_._1395, 33962_._4_._peg_._639, 33962_._4_._peg_._975, 33962_._4_._peg_._2098, 33962_._4_._peg_._292, 33962_._4_._peg_._2050, 33962_._4_._peg_._2099, 33962_._4_._peg_._970, 33962_._4_._peg_._135, 33962_._4_._peg_._1603, 33962_._4_._peg_._1396, 33962_._4_._peg_._2100, 33962_._4_._peg_._2173, 33962_._4_._peg_._2101, 33962_._4_._peg_._2172, 33962_._4_._peg_._1225, 33962_._4_._peg_._604, 33962_._4_._peg_._612, 33962_._4_._peg_._2203, 33962_._4_._peg_._2204, 33962_._4_._peg_._268, 33962_._4_._peg_._62, 33962_._4_._peg_._63, 33962_._4_._peg_._1191, 33962_._4_._peg_._1223, 33962_._4_._peg_._40, 33962_._4_._peg_._1280, 33962_._4_._peg_._71, 33962_._4_._peg_._2295, 33962_._4_._peg_._907, 33962_._4_._peg_._2063, 33962_._4_._peg_._897

Subsystem: Pyrimidine metabolism